3-deoxy-D-manno-octulosonate biosynthesis in Alistipes dispar

Class: Carbohydrate biosynthesis. Proteins placed by automatic annotation (unreviewed entries).

Sub-pathway: 3-deoxy-D-manno-octulosonate from D-ribulose 5-phosphate
Step 2 of 3: 3-deoxy-8-phosphooctulonate synthase (EC 2.5.1.55). Genes: kdsA (A5CPEGH6_18420, A0A4Y1X378)
  D-arabinose 5-phosphate + phosphoenolpyruvate + H2O = 3-deoxy-alpha-D-manno-2-octulosonate-8-phosphate + phosphate [RHEA:14053]
